Vibrio_splendidus_S52_bc47__testmultiplegenomes_RAST_fbamodel_SEED_model (TheMEMOLab/SalmonMicrobialGenomeAtlas_SMGA): Phenylalanine, tyrosine and tryptophan biosynthesis
Organism: Vibrio splendidus
20 reactions and 18 genes.
The model file names no subsystems; reactions are grouped by the subsystem or pathway that their identifiers have in BiGG, VMH, KEGG or MetaCyc, so a group may be only a fragment of its pathway.

reaction | equation | compartment | EC | gene rule | PMID
rxn01739_c0: ATP:shikimate 3-phosphotransferase | ATP + Shikimate => ADP + H+ + 3-phosphoshikimate | cytosol_0 | 2.7.1.71 | Vibrio_splendidus_S52_bc47__testmultiplegenomes.RAST.CDS.1303 | -
rxn02476_c0: Phosphoenolpyruvate 3 phosphoshikimate 5 O 1 carboxyvinyl transferase | Phosphoenolpyruvate + 3-phosphoshikimate <=> Phosphate + 5-O--1-Carboxyvinyl-3-phosphoshikimate | cytosol_0 | 2.5.1.19 | Vibrio_splendidus_S52_bc47__testmultiplegenomes.RAST.CDS.497 or Vibrio_splendidus_S52_bc47__testmultiplegenomes.RAST.CDS.2118 | -
rxn01255_c0: 5 O 1 Carboxyvinyl 3 phosphoshikimate phosphate lyase chorismate forming | 5-O--1-Carboxyvinyl-3-phosphoshikimate => Phosphate + Chorismate | cytosol_0 | 4.2.3.5 | Vibrio_splendidus_S52_bc47__testmultiplegenomes.RAST.CDS.1938 | -
rxn00727_c0: Chorismate pyruvate-lyase (amino-accepting) | L-Glutamine + Chorismate => Pyruvate + L-Glutamate + H+ + Anthranilate | cytosol_0 | 4.1.3.27 | Vibrio_splendidus_S52_bc47__testmultiplegenomes.RAST.CDS.2222 and Vibrio_splendidus_S52_bc47__testmultiplegenomes.RAST.CDS.2221 | -
rxn00791_c0: N 5 Phospho D ribosylanthranilate pyrophosphate phosphoribosyl transferase | Anthranilate + PRPP => PPi + H+ + N-5-phosphoribosyl-anthranilate | cytosol_0 | 2.4.2.18 | Vibrio_splendidus_S52_bc47__testmultiplegenomes.RAST.CDS.2220 | -
rxn02508_c0: N-(5-Phospho-beta-D-ribosyl)anthranilate ketol-isomerase | N-5-phosphoribosyl-anthranilate <=> 1-(2-carboxyphenylamino)-1-deoxyribulose 5-phosphate | cytosol_0 | 5.3.1.24 | Vibrio_splendidus_S52_bc47__testmultiplegenomes.RAST.CDS.2219 | -
rxn02507_c0: 1 2 Carboxyphenylamino 1 deoxy D ribulose 5 phosphate carboxy lyasecyclizing | H+ + 1-(2-carboxyphenylamino)-1-deoxyribulose 5-phosphate => H2O + CO2 + Indoleglycerol phosphate | cytosol_0 | 4.1.1.48 | Vibrio_splendidus_S52_bc47__testmultiplegenomes.RAST.CDS.2219 | -
rxn01682_c0: 1S 2R 1 C indol 3 ylglycerol 3 phosphate D glyceraldehyde 3 phosphate lyase | Indoleglycerol phosphate <=> Glyceraldehyde3-phosphate + indol | cytosol_0 | 4.1.2.8, 4.2.1.20 | Vibrio_splendidus_S52_bc47__testmultiplegenomes.RAST.CDS.2218 and Vibrio_splendidus_S52_bc47__testmultiplegenomes.RAST.CDS.2217 | -
rxn00474_c0: L serine hydro lyase adding indole L tryptophan forming | L-Serine + indol => H2O + L-Tryptophan | cytosol_0 | 4.2.1.122, 4.2.1.20 | Vibrio_splendidus_S52_bc47__testmultiplegenomes.RAST.CDS.2218 and Vibrio_splendidus_S52_bc47__testmultiplegenomes.RAST.CDS.2217 | -
rxn01256_c0: Chorismate pyruvatemutase | Chorismate => Prephenate | cytosol_0 | 5.4.99.5 | (Vibrio_splendidus_S52_bc47__testmultiplegenomes.RAST.CDS.489 or Vibrio_splendidus_S52_bc47__testmultiplegenomes.RAST.CDS.497) or (Vibrio_splendidus_S52_bc47__testmultiplegenomes.RAST.CDS.2341 or Vibrio_splendidus_S52_bc47__testmultiplegenomes.RAST.CDS.489) | -
rxn01268_c0: Prephenate:NAD+ oxidoreductase(decarboxylating) | NAD + Prephenate => NADH + CO2 + p-hydroxyphenylpyruvate | cytosol_0 | 1.3.1.12 | Vibrio_splendidus_S52_bc47__testmultiplegenomes.RAST.CDS.497 or Vibrio_splendidus_S52_bc47__testmultiplegenomes.RAST.CDS.2118 | -
rxn01269_c0: Prephenate:NADP+ oxidoreductase(decarboxylating) | NADP + Prephenate => NADPH + CO2 + p-hydroxyphenylpyruvate | cytosol_0 | 1.3.1.13 | Vibrio_splendidus_S52_bc47__testmultiplegenomes.RAST.CDS.497 | -
rxn01000_c0: prephenate hydro lyase decarboxylating phenylpyruvate forming | H+ + Prephenate => H2O + CO2 + Phenylpyruvate | cytosol_0 | 4.2.1.51, 4.2.1.91 | (Vibrio_splendidus_S52_bc47__testmultiplegenomes.RAST.CDS.489 or Vibrio_splendidus_S52_bc47__testmultiplegenomes.RAST.CDS.497) or (Vibrio_splendidus_S52_bc47__testmultiplegenomes.RAST.CDS.2341 or Vibrio_splendidus_S52_bc47__testmultiplegenomes.RAST.CDS.489) | -
rxn00726_c0: chorismate pyruvate lyase amino accepting anthranilate forming | NH3 + Chorismate => H2O + Pyruvate + H+ + Anthranilate | cytosol_0 | 4.1.3.27 | Vibrio_splendidus_S52_bc47__testmultiplegenomes.RAST.CDS.2221 and Vibrio_splendidus_S52_bc47__testmultiplegenomes.RAST.CDS.2222 | -
rxn01740_c0: Shikimate NADP plus 3 oxidoreductase | NADP + Shikimate <=> NADPH + H+ + 3-Dehydroshikimate | cytosol_0 | 1.1.1.25, 1.1.1.282 | Vibrio_splendidus_S52_bc47__testmultiplegenomes.RAST.CDS.1106 | -
rxn00490_c0: L arogenate hydro lyase decarboxylating L phenylalanine forming | H+ + Pretyrosine => H2O + CO2 + L-Phenylalanine | cytosol_0 | 4.2.1.51, 4.2.1.91 | Vibrio_splendidus_S52_bc47__testmultiplegenomes.RAST.CDS.2341 | -
rxn01332_c0: Phosphoenolpyruvate D erythrose 4 phosphate C 1 carboxyvinyltransferase phosphate hydrolysing 2 carboxy 2 oxoethyl forming | H2O + Phosphoenolpyruvate + D-Erythrose4-phosphate => Phosphate + DAHP | cytosol_0 | 2.5.1.54, 4.1.2.15 | Vibrio_splendidus_S52_bc47__testmultiplegenomes.RAST.CDS.2482 or Vibrio_splendidus_S52_bc47__testmultiplegenomes.RAST.CDS.4727 or Vibrio_splendidus_S52_bc47__testmultiplegenomes.RAST.CDS.498 | -
rxn02212_c0: 2 Dehydro 3 deoxy D arabino heptonate 7 phosphate phosphate lyase cyclyzing | DAHP => Phosphate + 5-Dehydroquinate | cytosol_0 | 4.2.3.4 | Vibrio_splendidus_S52_bc47__testmultiplegenomes.RAST.CDS.1304 | -
rxn02213_c0: 3-Dehydroquinate hydro-lyase | 5-Dehydroquinate => H2O + 3-Dehydroshikimate | cytosol_0 | 4.2.1.10 | Vibrio_splendidus_S52_bc47__testmultiplegenomes.RAST.CDS.1231 | -
rxn00525_c0: L-arogenate:NAD+ oxidoreductase | NAD + Pretyrosine => NADH + CO2 + L-Tyrosine | cytosol_0 | 1.3.1.43, 1.3.1.79 | Vibrio_splendidus_S52_bc47__testmultiplegenomes.RAST.CDS.497 | -

Genes: Vibrio_splendidus_S52_bc47__testmultiplegenomes.RAST.CDS.2218, Vibrio_splendidus_S52_bc47__testmultiplegenomes.RAST.CDS.2217, Vibrio_splendidus_S52_bc47__testmultiplegenomes.RAST.CDS.1303, Vibrio_splendidus_S52_bc47__testmultiplegenomes.RAST.CDS.497, Vibrio_splendidus_S52_bc47__testmultiplegenomes.RAST.CDS.2118, Vibrio_splendidus_S52_bc47__testmultiplegenomes.RAST.CDS.1304, Vibrio_splendidus_S52_bc47__testmultiplegenomes.RAST.CDS.2222, Vibrio_splendidus_S52_bc47__testmultiplegenomes.RAST.CDS.2221, Vibrio_splendidus_S52_bc47__testmultiplegenomes.RAST.CDS.489, Vibrio_splendidus_S52_bc47__testmultiplegenomes.RAST.CDS.2341, Vibrio_splendidus_S52_bc47__testmultiplegenomes.RAST.CDS.1106, Vibrio_splendidus_S52_bc47__testmultiplegenomes.RAST.CDS.1938, Vibrio_splendidus_S52_bc47__testmultiplegenomes.RAST.CDS.2219, Vibrio_splendidus_S52_bc47__testmultiplegenomes.RAST.CDS.2220, Vibrio_splendidus_S52_bc47__testmultiplegenomes.RAST.CDS.1231, Vibrio_splendidus_S52_bc47__testmultiplegenomes.RAST.CDS.2482, Vibrio_splendidus_S52_bc47__testmultiplegenomes.RAST.CDS.4727, Vibrio_splendidus_S52_bc47__testmultiplegenomes.RAST.CDS.498